Organism: Veronia pacifica. Proteins placed by automatic annotation (unreviewed entries).

Sub-pathway: iminoaspartate from L-aspartate (oxidase route)
Step 1 of 1: L-aspartate oxidase (EC 1.4.3.16). Genes: A8L45_11375 (A0A1C3EIZ2)
  L-aspartate + O2 = iminosuccinate + H2O2 [RHEA:25876]

Sub-pathway: nicotinate D-ribonucleotide from nicotinate
Step 1 of 1: nicotinate phosphoribosyltransferase (EC 6.3.4.21). Genes: pncB (A8L45_19615, A0A1C3EBR1)
  5-phospho-alpha-D-ribose 1-diphosphate + nicotinate + ATP + H2O = nicotinate beta-D-ribonucleotide + ADP + phosphate + diphosphate [RHEA:36163]

Sub-pathway: deamido-NAD(+) from nicotinate D-ribonucleotide
Step 1 of 1: nicotinate-nucleotide adenylyltransferase (EC 2.7.7.18). Genes: A8L45_08945 (A0A1C3EKI8)
  nicotinate beta-D-ribonucleotide + ATP + H(+) = deamido-NAD(+) + diphosphate [RHEA:22860]

Sub-pathway: NAD(+) from deamido-NAD(+) (ammonia route)
Step 1 of 1: NAD(+) synthase (EC 6.3.1.5). Genes: nadE (A8L45_08950, A0A1C3EKI6)
  deamido-NAD(+) + NH4(+) + ATP = AMP + diphosphate + NAD(+) + H(+) [RHEA:21188]

Sub-pathway: quinolinate from iminoaspartate
Step 1 of 1: quinolinate synthase (EC 2.5.1.72). Genes: nadA (A8L45_02755, A0A1C3ERU7)
  iminosuccinate + dihydroxyacetone phosphate = quinolinate + phosphate + 2 H2O + H(+) [RHEA:25888]

Not placed at a step:
Other members. Genes: A8L45_07265 (A0A1C3ELG9)

Pathway: NAD(+) biosynthesis (cofactor biosynthesis) in Veronia pacifica.
